GMP biosynthesis in Lophium mytilinum

Class: Purine metabolism. Proteins placed by automatic annotation (unreviewed entries).

Sub-pathway: GMP from XMP (L-Gln route)
Step 1 of 1: GMP synthase (glutamine-hydrolyzing) (EC 6.3.5.2). Genes: BU16DRAFT_484446 (A0A6A6QXT2)
  XMP + L-glutamine + ATP + H2O = GMP + L-glutamate + AMP + diphosphate + 2 H(+) [RHEA:11680]
